A KEGG organism pathway
Organism: Corynebacterium massiliense (Prokaryotes > Bacteria > Actinomycetota > Corynebacterium)
Genes are placed on KEGG's reference pathway by orthology. The organism may not use every step.

Reactions
L-Leucine <=> 4-Methyl-2-oxopentanoate. L-Leucine + 2-Oxoglutarate <=> 4-Methyl-2-oxopentanoate + L-Glutamate (R01090, EC 2.6.1.42). Catalysed by branched-chain amino acid aminotransferase: ilvE (CMASS_07230).
Enzyme N6-(dihydrolipoyl)lysine => Enzyme N6-(lipoyl)lysine. Enzyme N6-(dihydrolipoyl)lysine + NAD+ <=> Enzyme N6-(lipoyl)lysine + NADH + H+ (R07618, EC 1.8.1.4). Catalysed by dihydrolipoyl dehydrogenase: lpd (CMASS_01145).
Propanoyl-CoA => (S)-Methylmalonyl-CoA. ATP + Propanoyl-CoA + HCO3- <=> ADP + Orthophosphate + (S)-Methylmalonyl-CoA (R01859, EC 6.4.1.3). Catalysed by propionyl-CoA carboxylase beta subunit: accD1 (CMASS_02400); acetyl-CoA/propionyl-CoA/long-chain acyl-CoA carboxylase, biotin carboxylase, biotin carboxyl carrier protein: accA1 (CMASS_02370), cfiB2 (CMASS_02490).
(S)-3-Hydroxyisobutyrate <=> (S)-Methylmalonate semialdehyde. (S)-3-Hydroxyisobutyrate + NAD+ <=> (S)-Methylmalonate semialdehyde + NADH + H+ (R05066, EC 1.1.1.31). Catalysed by 3-hydroxyisobutyrate dehydrogenase: garR (CMASS_01340).
L-Valine <=> 3-Methyl-2-oxobutanoic acid. L-Valine + 2-Oxoglutarate <=> 3-Methyl-2-oxobutanoic acid + L-Glutamate (R01214, EC 2.6.1.42). Catalysed by branched-chain amino acid aminotransferase: ilvE.
L-Isoleucine <=> (S)-3-Methyl-2-oxopentanoic acid. L-Isoleucine + 2-Oxoglutarate <=> (S)-3-Methyl-2-oxopentanoic acid + L-Glutamate (R02199, EC 2.6.1.42). Catalysed by branched-chain amino acid aminotransferase: ilvE.

Name of this pathway: Valine, leucine and isoleucine degradation - Corynebacterium massiliense
KEGG pathway cmas00280
Class: Metabolism > Amino acid metabolism
